D-alanine biosynthesis in Actinopolyspora biskrensis

Class: Amino-acid biosynthesis. Proteins placed by automatic annotation (unreviewed entries).

Sub-pathway: D-alanine from L-alanine
Step 1 of 1: alanine racemase (EC 5.1.1.1). Genes: FHR84_001854 (A0A852YYC1)
  L-alanine = D-alanine [RHEA:20249]
